Peptidoglycan recycling in Candidatus Phaeomarinibacter ectocarpi

Class: Cell wall biogenesis. Proteins placed by automatic annotation (unreviewed entries).

Member: anhydro-N-acetylmuramic acid kinase (EC 2.7.1.170). Genes: anmK (BN1012_Phect2713, X5MP50)
  1,6-anhydro-N-acetyl-beta-muramate + ATP + H2O = N-acetyl-D-muramate 6-phosphate + ADP + H(+) [RHEA:24952]
